Organism: Aspergillus tamarii. Proteins placed by automatic annotation (unreviewed entries).

Sub-pathway: CDP-diacylglycerol from sn-glycerol 3-phosphate
Step 3 of 3: phosphatidate cytidylyltransferase (EC 2.7.7.41). Genes: BDV40DRAFT_44864 (A0A5N6UG16)
  a 1,2-diacyl-sn-glycero-3-phosphate + CTP + H(+) = a CDP-1,2-diacyl-sn-glycerol + diphosphate [RHEA:16229]

Not placed at a step:
Other members. Genes: BDV40DRAFT_277446 (A0A5N6UGR8), BDV40DRAFT_251175 (A0A5N6VC70)

Pathway: CDP-diacylglycerol biosynthesis (phospholipid metabolism) in Aspergillus tamarii.
